One subsystem of AGORA2 Actinobacillus pleuropneumoniae serovar 9 str CVJ13261, a genome-scale metabolic model of Actinobacillus pleuropneumoniae serovar 9 str CVJ13261, version 2.01: 28 reactions and 26 genes.

reaction | equation | compartment | EC | gene rule | PMID
(2S)-alpha-Leucine 2,3-aminomutase | L-leucine <=> (3R)-beta-Leucine | cytosol | - | WP_005601507.1 or APPSER9_RS05625 | -
dihydroxy-acid dehydratase (2,3-dihydroxy-3-methylbutanoate) | (R)-2,3-Dihydroxy-3-methylbutanoate => 3-methyl-2-oxobutanoate + H2O | cytosol | 4.2.1.9 | 754258.3.114.peg | -
3-methyl-2-oxobutanoate synthase | 3-Carboxy-3-hydroxy-4-methylpentanoate + CoA + H+ <=> 3-methyl-2-oxobutanoate + Acetyl-CoA + H2O | cytosol | 2.3.3.13, 4.1.3.12 | 754258.3.426.peg | -
Valine Transaminase | 2-Oxoglutarate + L-valine <=> 3-methyl-2-oxobutanoate + L-glutamate | cytosol | 2.6.1.42, 2.6.1.6 | 754258.3.88_18.peg | -
Isoleucine Transaminase | 2-Oxoglutarate + L-isoleucine <=> 3-methyl-2-oxopentanoate + L-glutamate | cytosol | 2.6.1.42 | 754258.3.88_18.peg | -
2-oxoisovalerate dehydrogenase (acylating; 3-methyl-2-oxopentanoate) | 3-methyl-2-oxopentanoate + CoA + NAD+ => 2-methylbutanoyl-CoA(4-) + CO2 + NADH | cytosol | 1.2.1.25 | - | -
Leucine Transaminase | 2-Oxoglutarate + L-leucine <=> 4-methyl-2-oxopentanoate + L-glutamate | cytosol | 2.6.1.42, 2.6.1.6, 2.6.1.67 | 754258.3.88_18.peg | -
2-oxoisovalerate dehydrogenase (acylating; 4-methyl-2-oxopentaoate) | 4-methyl-2-oxopentanoate + CoA + NAD+ <=> CO2 + Isovaleryl-CoA + NADH | cytosol | 1.2.1.25 | - | -
3 hydroxyisobutyrate dehydrogenase | 3-hydroxy-2-methylpropanoate + NAD+ => 2-methyl-3-oxopropanoate + H+ + NADH | cytosol | 1.1.1.31 | APPSER9_RS06480 or APPSER9_RS04645 or APPSER9_RS06480 | -
(2R,3S)-3-methylmalate:NAD+ oxidoreductase | D-erythro-3-Methylmalate + NAD+ => 2-Oxobutanoate + CO2 + NADH | cytosol | - | 754258.3.468.peg | -
(S)-2-Aceto-2-hydroxybutanoate pyruvate-lyase (carboxylating) | 2-Oxobutanoate + Hydroxy ethyl Thiamin diphosphate <=> (S)-2-Aceto-2-hydroxybutanoate + Thiamine diphosphate | cytosol | 2.2.1.6 | 754258.3.115_7.peg or 754258.3.116_6.peg or 754258.3.787_6.peg or 754258.3.788_7.peg | -
(S)-2-Aceto-2-hydroxybutanoate isomerase | (S)-2-Aceto-2-hydroxybutanoate <=> (R)-3-Hydroxy-3-methyl-2-oxopentanoate | cytosol | 1.1.1.86, 5.4.99.3 | (ilvC or APPSER9_RS09840) or (APPSER9_RS09840 or ilvC) | -
(R)-2,3-Dihydroxy-3-methylpentanoate:NADP+ oxidoreductase | (R)-2,3-Dihydroxy-3-methylpentanoate + NADP+ <=> (R)-3-Hydroxy-3-methyl-2-oxopentanoate + H+ + NADPH | cytosol | 1.1.1.86 | (APPSER9_RS09840 or ilvC) or (APPSER9_RS09840 or ilvC) | -
ketol-acid reductoisomerase (2-Acetolactate) | (S)-2-Aceto-2-hydroxybutanoate + H+ + NADPH <=> (R)-2,3-Dihydroxy-3-methylpentanoate + NADP+ | cytosol | 1.1.1.86 | 754258.3.1986.peg | -
Dihydroxy-acid dehydratase (2,3-dihydroxy-3-methylpentanoate) | (R)-2,3-Dihydroxy-3-methylpentanoate => 3-methyl-2-oxopentanoate + H2O | cytosol | 4.2.1.9 | 754258.3.114.peg | -
pyruvatethiamin diphosphate acetaldehydetransferase | H+ + Pyruvate + Thiamine diphosphate => CO2 + Hydroxy ethyl Thiamin diphosphate | cytosol | 2.2.1.6 | ((APPSER9_RS00560 or APPSER9_RS03790 or ilvN) and (APPSER9_RS00565 or APPSER9_RS03785)) or APPSER9_RS04045 or (WP_005603275.1 or DRF63_RS03870) | -
2-Acetolactate pyruvate-lyase (carboxylating) | (S)-2-Acetolactate + Thiamine diphosphate <=> Hydroxy ethyl Thiamin diphosphate + Pyruvate | cytosol | 2.2.1.6 | 754258.3.115_7.peg or 754258.3.116_6.peg or 754258.3.787_6.peg or 754258.3.788_7.peg | -
acetolactate synthase | H+ + 2 Pyruvate => (S)-2-Acetolactate + CO2 | cytosol | 2.2.1.6 | WP_005603275.1 or DRF63_RS03870 | -
(S)-2-Acetolactate isomerase | (S)-2-Acetolactate <=> 2-Oxo-3-hydroxyisovalerate | cytosol | 5.4.99.3, 1.1.1.86 | 754258.3.1986.peg | -
ketol-acid reductoisomerase (2,3-dihydroxy-3-methylbutanoate) | (R)-2,3-Dihydroxy-3-methylbutanoate + NADP+ <=> 2-Oxo-3-hydroxyisovalerate + H+ + NADPH | cytosol | 1.1.1.86 | 754258.3.1986.peg | -
ketol-acid reductoisomerase (2,3-dihydroxy-3-methylbutanoate) | (R)-2,3-Dihydroxy-3-methylbutanoate + NADP+ <=> (S)-2-Acetolactate + H+ + NADPH | cytosol | 1.1.1.86 | 754258.3.1986.peg | -
Lipoamide synthase | S-Acetyldihydrolipoamide + Thiamine diphosphate => Hydroxy ethyl Thiamin diphosphate + lipoamide | cytosol | 1.2.4.1 | APPSER9_RS04045 | -
3-isopropylmalate dehydrogenase (EC 1.1.1.85) | 3-Carboxy-2-hydroxy-4-methylpentanoate + NAD+ <=> 3-Carboxy-4-methyl-2-oxopentanoate + H+ + NADH | cytosol | 1.1.1.85 | 754258.3.468.peg | -
2-Oxo-4-methyl-3-carboxypentanoate decarboxylation | 3-Carboxy-4-methyl-2-oxopentanoate + H+ => 4-methyl-2-oxopentanoate + CO2 | cytosol | 1.1.1.85 | - | -
3-isopropylmalate dehydratase | 3-Carboxy-2-hydroxy-4-methylpentanoate <=> 2-Isopropylmaleate + H2O | cytosol | 4.2.1.33 | 754258.3.162_16.peg or 754258.3.163_15.peg | -
2-isopropylmalate hydratase | 2-Isopropylmaleate + H2O <=> 3-Carboxy-3-hydroxy-4-methylpentanoate | cytosol | 4.2.1.33 | 754258.3.162_16.peg or 754258.3.163_15.peg | -
2-Methylacetyl-CoA thiolase | 2-methylacetoacetyl-CoA(4-) + CoA => Acetyl-CoA + Propanoyl-CoA | cytosol | 2.3.1.16 | APPSER9_RS04640 | -
(2R,3S)-2-methylmalyl-CoA hydro-lyase (2-methylfumaryl-CoA-forming) | L-erythro-3-Methylmalyl-CoA <=> H2O + H+ + Mesaconyl-CoA | cytosol | - | APPSER9_RS04645 | -

Subsystem: Valine, leucine, and isoleucine metabolism